# beta-Lactam resistance - Capnocytophaga endodontalis
KEGG pathway capn01501
Organism: Capnocytophaga endodontalis (Prokaryotes > Bacteria > Bacteroidota > Capnocytophaga)
The steps and any description are KEGG's general ones. This genome's genes are matched to them by orthology.
Only part of this genome's gene assignments is listed here.
Class: Human Diseases > Drug resistance: antimicrobial

Interactions and regulation (reference wiring, genes placed by orthology):
Key: -> activation, -| inhibition, => induced expression, =| repressed expression, --- binding, -+- dissociation, ..> indirect effect, -/- lost interaction, ... state change.
beta-Lactam antibiotics -| CBG49_02140 [mrcA]/CBG49_13770 [mrcA]; mrdA; CBG49_12140 [ftsI]; CBG49_10255 [acrA]

Genes:
CBG49_13875: beta-N-acetylglucosaminidase [K01207; EC 3.2.1.52]
CBG49_10255: efflux transporter periplasmic adaptor subunit [K03585]
CBG49_12140: penicillin-binding protein [K03587; EC 3.4.16.4]
CBG49_02140: penicillin-binding protein [K05366; EC 2.4.99.28, 3.4.16.4]
CBG49_13770: penicillin-binding protein [K05366; EC 2.4.99.28, 3.4.16.4]
mrdA (CBG49_04970): penicillin-binding protein 2 [K05515; EC 3.4.16.4]
